POLR3B
Organism: Homo sapiens
Evidence: text mining, prediction, high-throughput screens or automatic expansion of pathway diagrams; not curated as such by hand
Identifier: Q9NW08
Protein name: DNA-directed RNA polymerase III subunit RPC2

Text-mined or predicted regulation:
TP53 (Cellular tumor antigen p53) induces transcription of POLR3B [ExTRI; PMID 23124897]
Transcription factors without a cited paper, each regulates transcription of POLR3B: CEBPA [HOCOMOCO, JASPAR, PAZAR, DoRothEA confidence C]; CTCF [ENCODE-proximal, PAZAR, DoRothEA confidence D]; E2F1, EGR1, ETS1, FOXA1, GATA2, GATA3, HNF4A, SPI1, STAT1, TFAP2C [PAZAR, DoRothEA confidence D]; IRF9 [JASPAR, ReMap, DoRothEA confidence C]; POU2F1, POU4F2, SOX11, TGIF2 [ReMap, DoRothEA confidence D]; SOX2 [ARACNe-GTEx, HOCOMOCO, PAZAR, DoRothEA confidence B]